Lipid A biosynthesis in Sinorhizobium meliloti 1021

Genome GCF_000006965.1 (Alphaproteobacteria); 9 of 9 orthologous groups present.

- LpxA, Acyl-[acyl carrier protein]--UDP-N-acetylglucosamine O-acyltransferase (COG1043; EC 2.3.1.129): SM_RS07670 (WP_162145860.1, 272 aa)
  a (3R)-hydroxyacyl-[ACP] + UDP-N-acetyl-alpha-D-glucosamine = a UDP-3-O-[(3R)-3-hydroxyacyl]-N-acetyl-alpha-D-glucosamine + holo-[ACP]
- LpxC, UDP-3-O-acyl-N-acetylglucosamine deacetylase (COG0774; EC 3.5.1.108): SM_RS11110 (WP_013844639.1, 317 aa)
  a UDP-3-O-[(3R)-3-hydroxyacyl]-N-acetyl-alpha-D-glucosamine + H2O = a UDP-3-O-[(3R)-3-hydroxyacyl]-alpha-D-glucosamine + acetate
- LpxD, UDP-3-O-[3-hydroxymyristoyl] glucosamine N-acyltransferase (COG1044; EC 2.3.1.191): SM_RS07660 (WP_010969259.1, 354 aa)
  a UDP-3-O-[(3R)-3-hydroxyacyl]-alpha-D-glucosamine + a (3R)-hydroxyacyl-[ACP] = a UDP-2-N,3-O-bis[(3R)-3-hydroxyacyl]-alpha-D-glucosamine + holo-[ACP] + H(+)
- LpxB, Lipid A disaccharide synthetase (COG0763; EC 2.4.1.182): SM_RS07680 (WP_010969263.1, 389 aa)
  a lipid X + a UDP-2-N,3-O-bis[(3R)-3-hydroxyacyl]-alpha-D-glucosamine = a lipid A disaccharide + UDP + H(+)
- LpxK, Tetraacyldisaccharide-1-P 4'-kinase (Lipid A 4'-kinase) (COG1663; EC 2.7.1.130): SM_RS04145 (WP_010968838.1, 346 aa)
  a lipid A disaccharide + ATP = a lipid IVA + ADP + H(+)
- KdsA, 3-deoxy-D-manno-octulosonic acid (KDO) 8-phosphate synthase (COG2877; EC 2.5.1.55): SM_RS07355 (WP_003534735.1, 280 aa)
  D-arabinose 5-phosphate + phosphoenolpyruvate + H2O = 3-deoxy-alpha-D-manno-2-octulosonate-8-phosphate + phosphate
- KdsB, CMP-2-keto-3-deoxyoctulosonic acid synthetase (COG1212; EC 2.7.7.38): SM_RS01155 (WP_010968437.1, 250 aa)
  3-deoxy-alpha-D-manno-oct-2-ulosonate + CTP = CMP-3-deoxy-beta-D-manno-octulosonate + diphosphate
- KdtA, 3-deoxy-D-manno-octulosonic-acid transferase (COG1519; EC 2.4.99.12;EC 2.4.99.13): SM_RS04135 (WP_010968836.1, 437 aa)
  a lipid IVA + CMP-3-deoxy-beta-D-manno-octulosonate = an alpha-Kdo-(2->6)-lipid IVA + CMP + H(+); an alpha-Kdo-(2->6)-lipid IVA + CMP-3-deoxy-beta-D-manno-octulosonate = an alpha-Kdo-(2->4)-alpha-Kdo-(2->6)-lipid IVA + CMP + H(+)
- LpxP, Palmitoleoyl-ACP: Kdo2-lipid-IV acyltransferase (COG1560; EC 2.3.1.242): SM_RS09940 (WP_013844587.1, 307 aa)
  (9Z)-hexadecenoyl-[ACP] + alpha-Kdo-(2->4)-alpha-Kdo-(2->6)-lipid IVA (E. coli) = (9Z)-hexadecenoyl-(Kdo)2-lipid IVA (E. coli) + holo-[ACP]
